MapMan bin: Solute transport > carrier-mediated transport > DMT superfamily > NST-TPT group > nucleotide sugar transporter (ROCK)
Species: Populus trichocarpa
Database: MapMan bin assignment (PLAZA 5.0)
Identifier: 24.2.1.1.9
Parent bin: Solute transport > carrier-mediated transport > DMT superfamily > NST-TPT group

Genes assigned to this bin (2):
- LOC7471506 (UDP-N-acetylglucosamine transporter ROCK1)
- LOC7490211 (UDP-N-acetylglucosamine transporter ROCK1)
